Organism: Phyllostachys edulis

Inferred computationally, by protein orthology, from the curated rice pathway; names of forms and residue numbers follow that pathway's proteins.

Steps:

1. syn-copalyl diphosphate->stemar-13-ene
syn-copalyl diphosphate -> stemar-13-ene
Location: plastid stroma
Catalyst: Homologues of ent-sandaracopimaradiene synthase (LOC_OS12G30824.1)
Where:
  syn-copalyl diphosphate = 5alpha,9beta,10alpha-labda-8(20),13-dien-15-yl diphosphate
  Homologues of ent-sandaracopimaradiene synthase (LOC_OS12G30824.1) = any of PH01000084G1580, PH01000084G1720

Participating genes (2): PH01000084G1580, PH01000084G1720

Pathway: Oryzalexin S biosynthesis
Plant Reactome R-PED-1119521; GO: diterpene phytoalexin biosynthetic process (GO:0051502)

Parent pathway: Secondary metabolism